Glycine biosynthesis in Maribacter cobaltidurans

Class: Amino-acid biosynthesis. Proteins placed by automatic annotation (unreviewed entries).

Sub-pathway: glycine from L-serine
Step 1 of 1: glycine hydroxymethyltransferase (EC 2.1.2.1). Genes: glyA (CJ263_18295, A0A223VAK3)
  (6R)-5,10-methylene-5,6,7,8-tetrahydrofolate + glycine + H2O = (6S)-5,6,7,8-tetrahydrofolate + L-serine [RHEA:15481]
